Pathway: Nucleotide excision repair - Chlamydia suis
KEGG pathway csui03420
Organism: Chlamydia suis (Prokaryotes > Bacteria > Chlamydiota > Chlamydia)
Derived from the reference map by orthology, which does not show that the pathway is active here.
Class: Genetic Information Processing > Replication and repair

Genes
* mfd (Chls_148): Transcription-repair coupling factor [K03723; EC 5.6.2.4]
* uvrA (Chls_657): dimeric form [K03701]
* uvrB (Chls_936): Excinuclease ABC subunit B [K03702]
* uvrC (Chls_194): Excinuclease ABC subunit C [K03703]
* uvrD_pcrA (Chls_961): ATP-dependent DNA helicase UvrD/PcrA [K03657; EC 5.6.2.4]
* ligA (Chls_449): DNA ligase (NAD) [K01972; EC 6.5.1.2]
